MPEG1: predicted functional interactions
Reactome functional interaction network. Organism: Homo sapiens.

MPEG1 has a predicted functional interaction (classifier score) with BTK (0.90), C1QB (0.92), CD180 (0.94), CD209 (0.92), CD4 (0.94), CD84 (0.93), CD86 (0.93), CORO1A (0.90), CSF1R (0.96), CYBB (0.96), HCK (0.92), IRF8 (0.89), LAIR1 (0.94), LILRB1 (0.89), LILRB2 (0.89), LYZ (0.88), RNASE6 (0.93), SLAMF1 (0.89), SLAMF6 (0.89), SLCO2B1 (0.90), TASL (0.89), TLR7 (0.93), TLR8 (0.93), TNFAIP8L2 (0.93), TNFSF8 (0.90).